EMBL GEMs Sulfurospirillum arsenophilum NBRC 109478: Cysteine Metabolism
Organism: Sulfurospirillum arsenophilum NBRC 109478
6 reactions and 9 genes.
The model file names no subsystems; reactions are grouped by the subsystem or pathway that their identifiers have in BiGG, VMH, KEGG or MetaCyc, so a group may be only a fragment of its pathway.

1. Alanyl aminopeptidase (cys-gly), EC 3.4.13.18
   Cys-Gly + H2O -> L-Cysteine + Glycine  (cytosol)
   Genes: WP_041957782.1 or WP_084218513.1

2. Sulfate adenyltransferase, EC 2.7.7.4
   ATP + GTP + H2O + Sulfate -> Adenosine 5'-phosphosulfate + GDP + Phosphate + Diphosphate  (cytosol)
   Genes: WP_041956438.1 or (WP_041958654.1 and WP_041958656.1)

3. Serine O-acetyltransferase, EC 2.3.1.30
   Acetyl-CoA + L-Serine <-> O-Acetyl-L-serine + CoA  (cytosol)
   Genes: WP_041957652.1

4. Cysteine synthase, EC 2.5.1.65
   O-Acetyl-L-serine + Hydrogen sulfide -> Acetate + L-Cysteine + H+  (cytosol)
   Genes: WP_041957760.1 or WP_041957764.1

5. O-acetyl-L-serine sulfhydrylase, EC 2.5.1.47
   O-Acetyl-L-serine + Thiosulfate -> Acetate + S-Sulfo-L-cysteine  (cytosol)
   Genes: WP_041958740.1

6. S-sulfo-L-cysteine sulfite lyase
   2 Reduced glutathione + S-Sulfo-L-cysteine -> L-Cysteine + Oxidized glutathione + H+ + Sulfite  (cytosol)